# Glycosaminoglycan biosynthesis - chondroitin sulfate / dermatan sulfate - Neodiprion lecontei (redheaded pine sawfly)
KEGG pathway nlo00532
Organism: Neodiprion lecontei (redheaded pine sawfly) (Eukaryotes > Animals > Insects > Hymenoptera)
Genes are placed on KEGG's reference pathway by orthology. The organism may not use every step.
Class: Metabolism > Glycan biosynthesis and metabolism

Glycosaminoglycan biosynthesis, linkage tetrasaccharide (module M00057, complete in this genome)
Step 1: [Protein]-L-serine => (Xyl)1 (Ser)1. UDP-D-xylose + [Protein]-L-serine <=> UDP + G00154 (R05925, EC 2.4.2.26). Catalysed by protein xylosyltransferase: oxt (107226794).
Step 2: (Xyl)1 (Ser)1 => (Gal)1 (Xyl)1 (Ser)1. UDP-D-galactose + G00154 <=> UDP + G00155 (R05926, EC 2.4.1.133). Catalysed by xylosylprotein 4-beta-galactosyltransferase: beta4GalT7 (107218868).
Step 3: (Gal)1 (Xyl)1 (Ser)1 => (Gal)2 (Xyl)1 (Ser)1. UDP-D-galactose + G00155 <=> UDP + G00156 (R05927, EC 2.4.1.134). Catalysed by galactosylxylosylprotein 3-beta-galactosyltransferase: beta3GalTII (107220329).
Step 4: (Gal)2 (Xyl)1 (Ser)1 => (Gal)2 (GlcA)1 (Xyl)1 (Ser)1. UDP-D-glucuronate + G00156 <=> UDP + G00157 (R05928, EC 2.4.1.135). Catalysed by galactosylgalactosylxylosylprotein 3-beta-glucuronosyltransferase 3: GlcAT-I (107218273).

Glycosaminoglycan biosynthesis, chondroitin sulfate backbone (module M00058, complete in this genome)
Step 1: (Gal)2 (GlcA)1 (Xyl)1 (Ser)1 => (Gal)2 (GalNAc)1 (GlcA)1 (Xyl)1 (Ser)1. UDP-N-acetyl-D-galactosamine + G00157 <=> UDP + G00158 (R05929, EC 2.4.1.174). Catalysed by chondroitin sulfate N-acetylgalactosaminyltransferase 1/2: Csgalnact (107225156).
Step 2: (Gal)2 (GalNAc)1 (GlcA)1 (Xyl)1 (Ser)1 => (Gal)2 (GalNAc)1 (GlcA)2 (Xyl)1 (Ser)1. UDP-D-glucuronate + G00158 <=> UDP + G00159 (R05931, EC 2.4.1.226). Catalysed by chondroitin polymerizing factor: Chpf (107224364); chondroitin sulfate synthase: Chsy (107223058).
Step 3: (Gal)2 (GalNAc)1 (GlcA)2 (Xyl)1 (Ser)1 => (Gal)2 (GalNAc)2 (GlcA)2 (Xyl)1 (Ser)1. UDP-N-acetyl-D-galactosamine + G00159 <=> UDP + G00160 (R05932, EC 2.4.1.175). Catalysed by chondroitin polymerizing factor: Chpf; chondroitin sulfate synthase: Chsy.

Other genes on the map
- 107223877: carbohydrate sulfotransferase 11 [K01017; EC 2.8.2.5]
- 124292791: carbohydrate sulfotransferase 11-like [K01017; EC 2.8.2.5]

Modules complete in this genome
- Glycosaminoglycan biosynthesis, linkage tetrasaccharide (M00057)
- Glycosaminoglycan biosynthesis, chondroitin sulfate backbone (M00058)
